One subsystem of Path2Models BMID000000142304, a genome-scale metabolic model of Thielavia terrestris (strain ATCC 38088 / NRRL 8126): 26 reactions and 43 genes.
The model assigns no subsystems; reactions are grouped by the KEGG pathway of their KEGG reaction, so a group may be only a fragment of its pathway. Arrows are two-way because the pipeline did not curate directions.

1. Succinate:CoA ligase (ADP-forming), EC 6.2.1.4, 6.2.1.5
   ADP + phosphate + succinyl-CoA(5-) <-> CoA + succinate(2-) + ATP  (intracellular)
   Genes: THITE_2108018 or THITE_2123869

2. Succinate:(acceptor) oxidoreductase, EC 1.3.5.1, 1.3.99.1
   H(+) + succinate(2-) + FAD <-> H(+) + FADH2 + fumarate(2-)  (intracellular)
   Genes: THITE_2121235 or THITE_2122016 or THITE_2169343 or THITE_61645

3. (S)-malate hydro-lyase (fumarate-forming), EC 4.2.1.2
   H2O + fumarate(2-) <-> (S)-malate  (intracellular)
   Genes: THITE_2111697

4. (S)-malate:NAD+ oxidoreductase, EC 1.1.1.299, 1.1.1.37, 1.1.1.38
   H(+) + NADH(2-) + oxaloacetate <-> NAD(+) + (S)-malate  (intracellular)
   Genes: THITE_2120059 or THITE_66001

5. 5-methyltetrahydrofolate:NAD+ oxidoreductase, EC 1.5.1.20
   H(+) + NADH(2-) + (6R)-5,10-methylenetetrahydrofolate <-> 5-methyltetrahydrofolate(2-) + NAD(+)  (intracellular)
   Genes: THITE_2107143 or THITE_2115191

6. (S)-3-Hydroxybutanoyl-CoA:NAD+ oxidoreductase, EC 1.1.1.157, 1.1.1.211, 1.1.1.35
   H(+) + NADH(2-) + acetoacetyl-CoA(4-) <-> (S)-3-hydroxybutanoyl-CoA(4-) + NAD(+)  (intracellular)
   Genes: THITE_2107325

7. (S)-3-Hydroxybutanoyl-CoA hydro-lyase, EC 4.2.1.-, 4.2.1.116, 4.2.1.17, 4.2.1.55
   H2O + crotonoyl-CoA(4-) <-> (S)-3-hydroxybutanoyl-CoA(4-)  (intracellular)
   Genes: THITE_2119946

8. isocitrate hydro-lyase (cis-aconitate-forming), EC 4.2.1.3
   H2O + cis-aconitate(3-) <-> isocitrate(3-)  (intracellular)
   Genes: THITE_2108862 or THITE_2155001

9. Isocitrate:NADP+ oxidoreductase (decarboxylating), EC 1.1.1.42
   CO(2) + 2-oxoglutarate + NADPH <-> NADP(+) + isocitrate(3-)  (intracellular)
   Genes: THITE_2110732 or THITE_163734 or THITE_2115201

10. 3-hydroxypropionate:NADP+ oxidoreductase, EC 1.1.1.-, 1.1.1.298
   H(+) + 3-oxopropanoate + NADPH <-> NADP(+) + 3-hydroxypropanoate  (intracellular)
   Genes: THITE_2115143

11. 3-oxopropanoate:NADP+ oxidoreductase (CoA-malonylating), EC 1.2.1.-, 1.2.1.18, 1.2.1.75
   H(+) + malonyl-CoA(5-) + NADPH <-> CoA + 3-oxopropanoate + NADP(+)  (intracellular)
   Genes: THITE_2121822

12. 5,10-methylenetetrahydrofolate:NADP+ oxidoreductase, EC 1.5.1.5
   (6R)-5,10-methylenetetrahydrofolate + NADP(+) <-> (6R)-5,10-methenyltetrahydrofolate + NADPH  (intracellular)
   Genes: THITE_2110770 or THITE_2112278

13. 5,10-Methenyltetrahydrofolate 5-hydrolase (decyclizing), EC 3.5.4.9, 6.3.4.3
   H2O + (6R)-5,10-methenyltetrahydrofolate <-> H(+) + 10-formyltetrahydrofolate(2-)  (intracellular)
   Genes: THITE_2110770

14. Formate:tetrahydrofolate ligase (ADP-forming), EC 3.5.4.9, 6.3.4.3
   ATP + formate + (6S)-5,6,7,8-tetrahydrofolate <-> 10-formyltetrahydrofolate(2-) + ADP + phosphate  (intracellular)
   Genes: THITE_2110770 or THITE_2107917 or THITE_2121512

15. citrate hydro-lyase (cis-aconitate-forming), EC 4.2.1.3, 4.2.1.4
   H2O + cis-aconitate(3-) <-> citrate  (intracellular)
   Genes: THITE_2108862 or THITE_2155001

16. acetyl-CoA:oxaloacetate C-acetyltransferase [(pro-S)-carboxymethyl-forming, ADP-phosphorylating], EC 2.3.3.8, 4.1.3.6
   CoA + citrate + ATP <-> acetyl-CoA(4-) + oxaloacetate + ADP + phosphate  (intracellular)
   Genes: THITE_2124551 or THITE_2124555 or THITE_2111261 or THITE_2124456

17. Acetate:CoA ligase (AMP-forming), EC 6.2.1.1
   diphosphate(3-) + AMP + acetyl-CoA(4-) <-> CoA + acetate + ATP  (intracellular)
   Genes: THITE_2123958

18. ATP:acetate phosphotransferase, EC 2.7.2.1, 2.7.2.15
   acetyl phosphate(2-) + ADP <-> acetate + ATP  (intracellular)
   Genes: THITE_2113096

19. Acetyl-CoA:acetyl-CoA C-acetyltransferase, EC 2.3.1.16, 2.3.1.9
   CoA + acetoacetyl-CoA(4-) <-> 2 acetyl-CoA(4-)  (intracellular)
   Genes: THITE_2115011 or THITE_2156279

20. Acetyl-CoA:carbon-dioxide ligase (ADP-forming), EC 6.4.1.2
   H(+) + malonyl-CoA(5-) + ADP + phosphate <-> acetyl-CoA(4-) + ATP + bicarbonate  (intracellular)
   Genes: THITE_2118299

21. Pyruvate:carbon-dioxide ligase (ADP-forming), EC 6.4.1.1
   pyruvate + ATP + bicarbonate <-> H(+) + oxaloacetate + ADP + phosphate  (intracellular)
   Genes: THITE_2114126

22. phosphate:oxaloacetate carboxy-lyase (adding phosphate;phosphoenolpyruvate-forming), EC 4.1.1.31
   H(+) + oxaloacetate + phosphate <-> CO(2) + H2O + phosphoenolpyruvate  (intracellular)
   Genes: THITE_2110457

23. pyruvate:ferredoxin 2-oxidoreductase (CoA-acetylating), EC 1.2.7.-, 1.2.7.1
   H(+) + CO(2) + reduced ferredoxin + acetyl-CoA(4-) <-> CoA + oxidized ferredoxin + pyruvate  (intracellular)
   Genes: THITE_2112699 or THITE_2116187 or THITE_2116698 or THITE_2119876

24. 2-oxoglutarate:ferredoxin oxidoreductase (decarboxylating), EC 1.2.7.3
   2 H(+) + CO(2) + 2 reduced ferredoxin + succinyl-CoA(5-) <-> CoA + 2 oxidized ferredoxin + 2-oxoglutarate  (intracellular)
   Genes: THITE_128217 or THITE_2116698 or THITE_2124124

25. ATP:pyruvate,water phosphotransferase, EC 2.7.9.2
   H2O + pyruvate + ATP <-> 2 H(+) + AMP + phosphoenolpyruvate + phosphate  (intracellular)
   Genes: THITE_2050481 or THITE_2117561

26. 3-Hydroxypropionyl-CoA hydro-lyase, EC 4.2.1.116, 4.2.1.17
   H2O + acryloyl-CoA(4-) <-> 3-hydroxypropanoyl-CoA(4-)  (intracellular)
   Genes: THITE_2119946

Genes: THITE_2123958, THITE_2108018, THITE_2123869, THITE_2124551, THITE_2124555, THITE_2111261, THITE_2124456, THITE_2111697, THITE_2108862, THITE_2155001, THITE_2120059, THITE_66001, THITE_2114126, THITE_2119946, THITE_2115011, THITE_2156279, THITE_2115143, THITE_2113096, THITE_2110732, THITE_163734, THITE_2115201, THITE_2050481, THITE_2117561, THITE_2118299, THITE_2121822, THITE_2107143, THITE_2115191, THITE_2110770, THITE_2112278, THITE_2107917, THITE_2121512, THITE_2107325, THITE_2112699, THITE_2116187, THITE_2116698, THITE_2119876, THITE_2110457, THITE_128217, THITE_2124124, THITE_2121235, THITE_2122016, THITE_2169343, THITE_61645

Subsystem: Carbon fixation pathways in prokaryotes